One subsystem of EMBL GEMs Citreimonas salinaria DSM 26880, a genome-scale metabolic model of Citreimonas salinaria DSM 26880: 8 reactions and 8 genes.
The model file names no subsystems; reactions are grouped by the subsystem or pathway that their identifiers have in BiGG, VMH, KEGG or MetaCyc, so a group may be only a fragment of its pathway.

1. Alanine glyoxylate aminotransferase  irreversible, EC 2.6.1.44
   L-Alanine + Glyoxylate ⇌ Glycine + Pyruvate  (cytosol)
   Genes: WP_089886109.1

2. Glycine hydroxymethyltransferase, reversible, EC 2.1.2.1
   L-Serine + 5,6,7,8-Tetrahydrofolate ⇌ Glycine + H2O + 5,10-Methylenetetrahydrofolate  (cytosol)
   Genes: WP_089881467.1

3. Glycerate kinase, EC 2.7.1.31
   ATP + (R)-Glycerate → D-Glycerate 2-phosphate + ADP + H+  (cytosol)
   Genes: WP_089882220.1

4. Phosphoglycerate dehydrogenase, EC 1.1.1.95
   3-Phospho-D-glycerate + NAD+ → 3-Phosphohydroxypyruvate + H+ + NADH  (cytosol)
   Genes: WP_089878422.1

5. Phosphoserine transaminase, EC 2.6.1.52
   3-Phosphohydroxypyruvate + L-Glutamate → 2-Oxoglutarate + O-Phospho-L-serine  (cytosol)
   Genes: WP_089878427.1

6. Phosphoserine phosphatase (L-serine), EC 3.1.3.3
   H2O + O-Phospho-L-serine → Phosphate + L-Serine  (cytosol)
   Genes: WP_089883963.1

7. L-serine deaminase, EC 4.3.1.19
   L-Serine → Ammonium + Pyruvate  (cytosol)
   Genes: WP_089880565.1 or WP_089884864.1

8. L-threonine dehydrogenase, EC 1.1.1.103
   NAD+ + L-Threonine → L-2-Amino-3-oxobutanoate + H+ + NADH  (cytosol)

Genes: WP_089886109.1, WP_089881467.1, WP_089882220.1, WP_089878422.1, WP_089878427.1, WP_089883963.1, WP_089880565.1, WP_089884864.1

Subsystem: Glycine and Serine Metabolism